AMP biosynthesis via de novo pathway in Taphrina deformans PYCC 5710

Class: Purine metabolism. Proteins placed by automatic annotation (unreviewed entries).

Sub-pathway: AMP from IMP
Step 1 of 2: adenylosuccinate synthase (EC 6.3.4.4). Genes: TAPDE_002733 (R4XH01)
  IMP + L-aspartate + GTP = N(6)-(1,2-dicarboxyethyl)-AMP + GDP + phosphate + 2 H(+) [RHEA:15753]
Step 2 of 2: adenylosuccinate lyase (EC 4.3.2.2). Genes: TAPDE_000896 (R4X7A1)
  N(6)-(1,2-dicarboxyethyl)-AMP = fumarate + AMP [RHEA:16853]
  (2S)-2-[5-amino-1-(5-phospho-beta-D-ribosyl)imidazole-4-carboxamido]succinate = 5-amino-1-(5-phospho-beta-D-ribosyl)imidazole-4-carboxamide + fumarate [RHEA:23920]
